Arginine biosynthesis in Vulcanisaeta distributa DSM 14429

Genome GCF_000148385.1 (Crenarchaeota); 11 of 12 orthologous groups present.

- ArgA, N-acetylglutamate synthase (COG1246; EC 2.3.1.1): VDIS_RS08890 (WP_013336900.1, 240 aa)
- ArgB, N-acetylglutamate kinase (COG0548; EC 2.7.2.8): VDIS_RS00990 (WP_013335340.1, 270 aa)
- ArgC, N-acetyl-gamma-glutamylphosphate reductase (COG0002; EC 1.2.1.38): VDIS_RS00950 (WP_013335331.1, 358 aa)
- ArgD, Acetylornithine aminotransferase (COG0160; EC 2.6.1.11): VDIS_RS02435 (WP_013335623.1, 443 aa), VDIS_RS06455 (WP_013336427.1, 461 aa), VDIS_RS10465 (WP_013337218.1, 464 aa), VDIS_RS11690 (WP_013337469.1, 439 aa)
- ArgD, Acetylornithine aminotransferase (COG4992; EC 2.6.1.11;EC 2.6.1.17): VDIS_RS00965 (WP_013335335.1, 392 aa)
- ArgE, Acetylornithine deacetylase (COG0624; EC 3.5.1.16): VDIS_RS00535 (WP_013335243.1, 440 aa), VDIS_RS00975 (WP_013335337.1, 357 aa), VDIS_RS01440 (WP_013335427.1, 414 aa), VDIS_RS02600 (WP_013335657.1, 396 aa), VDIS_RS10035 (WP_013337135.1, 414 aa)
- CarA, Carbamoylphosphate synthase small subunit (COG0505; EC 6.3.5.5): VDIS_RS01000 (WP_013335342.1, 351 aa)
- CarB, Carbamoylphosphate synthase large subunit (COG0458; EC 6.3.5.5): VDIS_RS01005 (WP_013335343.1, 1030 aa)
- ArgF, Ornithine carbamoyltransferase (COG0078; EC 2.1.3.3): VDIS_RS09950 (WP_013337117.1, 313 aa)
- ArgG, Argininosuccinate synthase (COG0137; EC 6.3.4.5): VDIS_RS01030 (WP_052885735.1, 391 aa)
- ArgH, Argininosuccinate lyase (COG0165; EC 4.3.2.1): VDIS_RS01010 (WP_013335344.1, 450 aa)
Not found in this genome: ArgJ (COG1364)
